Organism: Corchorus capsularis
Source: CcapsularisCyc enzyme list, placed on PMN pathways by enzyme name (computationally predicted pathway/genome database)

Reactions in order:
1. 2 (2E,6E)-farnesyl diphosphate + NAD(P)H + H+ <=> squalene + 2 diphosphate + NAD(P)+ (EC 2.5.1.21)
   enzyme: squalene synthase, encoded by CCACVL1_16773
2. squalene + dioxygen + a reduced [NADPH-hemoprotein reductase] => (3S)-2,3-epoxy-2,3-dihydrosqualene + H2O + an oxidized [NADPH-hemoprotein reductase] (EC 1.14.14.17)
   enzyme: squalene,NADPH:oxygen oxidoreductase (2,3-epoxidizing), encoded by CCACVL1_25078, CCACVL1_21476

Genes (3): CCACVL1_16773, CCACVL1_25078, CCACVL1_21476

The pathway described above is: epoxysqualene biosynthesis

Identifier: PWY-5670
Pathway class: Fatty Acid and Lipid Biosynthesis; Triterpenoid Biosynthesis
Part of: plant sterol biosynthesis II; phytosterol biosynthesis (plants)
Linked pathways: (2E,6E)-farnesyl diphosphate -> trans, trans-farnesyl diphosphate biosynthesis
Evidence in the reference record: computational

Summary (from the reference record of this pathway):
squalene is a naturally occurring polyprenyl compound primarily known for its key role as an intermediate in sterol biosynthesis. The name originates from the scientific name for the shark (Squalus spp.), since shark liver oil is considered the richest source of squalene. However, squalene is abundant in many plant oils, including olive oil, palm oil, wheat-germ oil, amaranth oil, and rice bran oil. Squalene is structurally similar to β-carotene, and is produced in two steps from two molecules of (2E,6E)-farnesyl diphosphate which are joined and reduced by the enzyme squalene synthase. After its biosynthesis, squalene can be transported to other areas of the body for incorporation into tissues (in humans, about 60 percent of dietary squalene is absorbed and transported in serum to be distributed ubiquitously in different tissues, with the greatest concentration in the skin [PMID 9988781]) or it can be further metabolized by the enzyme squalene monooxygenase, generating (3S)-2,3-epoxy-2,3-dihydrosqualene. The fate of (3S)-2,3-epoxy-2,3-dihydrosqualene is different in different organisms. In animals and fungi it is substrate for lanosterol synthase, an enzyme that generates lanosterol, a main gateway for the synthesis of all other sterols in these organisms, including cholesterol (see cholesterol biosynthesis I). In plants (3S)-2,3-epoxy-2,3-dihydrosqualene is processed by cycloartenol synthase, which generates cycloartenol. This compound is then converted to many different sterol compounds (see phytosterol biosynthesis (plants)). Sterol biosynthesis by prokaryotic organisms is very rare. However, steroid precursors including lanosterol and cycloartenol were isolated from several prokaryotes, including Stigmatella aurantiaca [PMID 12519197], Nannocystis exedens, Gemmata obscuriglobus [PMID 14660793] and Methylosphaera hansonii [PMID 10802170]. In addtions, genes encoding the enzymes sqalene epoxidase and lanosterol synthase have been cloned from Methylococcus capsulatus [PMID 17928701].
